CTP biosynthesis via de novo pathway in Natronococcus jeotgali DSM 18795

Class: Pyrimidine metabolism. Proteins placed by automatic annotation (unreviewed entries).

Sub-pathway: UDP from UMP (UMPK route)
Step 1 of 1: UMP kinase (EC 2.7.4.22). Genes: pyrH (C492_03546, L9XV98)
  UMP + ATP = UDP + ADP [RHEA:24400]

Sub-pathway: CTP from UDP
Step 2 of 2: CTP synthase (glutamine hydrolyzing) (EC 6.3.4.2). Genes: pyrG (C492_20305, L9WTV1)
  UTP + L-glutamine + ATP + H2O = CTP + L-glutamate + ADP + phosphate + 2 H(+) [RHEA:26426]
  L-glutamine + H2O = L-glutamate + NH4(+) [RHEA:15889]
  UTP + NH4(+) + ATP = CTP + ADP + phosphate + 2 H(+) [RHEA:16597]
